Cell cycle organisation > mitosis and meiosis > meiotic recombination > meiotic crossover > class II interference-insensitive crossover pathway > MUS81-dependent pathway
Actinidia chinensis, MapMan bin assignment (PLAZA 5.0)

Identifier: 13.3.5.5.2.1
Parent bin: Cell cycle organisation > mitosis and meiosis > meiotic recombination > meiotic crossover > class II interference-insensitive crossover pathway
Child terms with annotated genes: Cell cycle organisation > mitosis and meiosis > meiotic recombination > meiotic crossover > class II interference-insensitive crossover pathway > MUS81-dependent pathway > MUS81-EME1 Holliday junction cleavage heterodimer (2)

Cell cycle organisation > mitosis and meiosis > meiotic recombination > meiotic crossover > class II interference-insensitive crossover pathway > MUS81-dependent pathway > MUS81-EME1 Holliday junction cleavage heterodimer (2):
- Actinidia06272
- Actinidia31890
